Osmoregulated periplasmic glucan (OPG) biosynthesis in Kaustia mangrovi

Class: Glycan metabolism. Proteins placed by automatic annotation (unreviewed entries).

Other members. Genes: HW532_07775 (A0A7S8C3F4), HW532_04025 (A0A7S8HAZ6)
